Organism: Cynara cardunculus var. scolymus. Proteins placed by automatic annotation (unreviewed entries).

Member: 3-demethylubiquinol 3-O-methyltransferase (EC 2.1.1.64); polyprenyldihydroxybenzoate methyltransferase (EC 2.1.1.114). Genes: COQ3 (Ccrd_016430, A0A103YA12)
  a 3-demethylubiquinol + S-adenosyl-L-methionine = a ubiquinol + S-adenosyl-L-homocysteine + H(+) [RHEA:44380]
  a 3-demethylubiquinone + S-adenosyl-L-methionine = a ubiquinone + S-adenosyl-L-homocysteine [RHEA:81215]
  a 3,4-dihydroxy-5-(all-trans-polyprenyl)benzoate + S-adenosyl-L-methionine = a 4-hydroxy-3-methoxy-5-(all-trans-polyprenyl)benzoate + S-adenosyl-L-homocysteine + H(+) [RHEA:44452]
Member: 4-hydroxybenzoate polyprenyltransferase (EC 2.5.1.39). Genes: Ccrd_008219 (A0A103XFH6)
  an all-trans-polyprenyl diphosphate + 4-hydroxybenzoate = a 4-hydroxy-3-(all-trans-polyprenyl)benzoate + diphosphate [RHEA:44504]
Member: 4-hydroxy-3-methoxy-5-polyprenylbenzoate decarboxylase (EC 4.1.1.130). Genes: Ccrd_022603 (A0A103XYA6), Ccrd_018418 (A0A118K1T0)
  a 4-hydroxy-3-methoxy-5-(all-trans-polyprenyl)benzoate + H(+) = a 2-methoxy-6-(all-trans-polyprenyl)phenol + CO2 [RHEA:81179]
Member: 4-hydroxy-3-polyprenylbenzoate 5-hydroxylase (EC 1.14.15.45); 2-methoxy-6-polyprenylphenol 4-hydroxylase (EC 1.14.15.46). Genes: COQ6 (Ccrd_013380, A0A103YFQ2)
  a 4-hydroxy-3-(all-trans-polyprenyl)benzoate + 2 reduced [2Fe-2S]-[ferredoxin] + O2 + 2 H(+) = a 3,4-dihydroxy-5-(all-trans-polyprenyl)benzoate + 2 oxidized [2Fe-2S]-[ferredoxin] + H2O [RHEA:81195]
  a 2-methoxy-6-(all-trans-polyprenyl)phenol + 2 reduced [2Fe-2S]-[ferredoxin] + O2 + 2 H(+) = a 2-methoxy-6-(all-trans-polyprenyl)benzene-1,4-diol + 2 oxidized [2Fe-2S]-[ferredoxin] + H2O [RHEA:81183]
Other members. Genes: Ccrd_003913 (A0A103XNP7)

Pathway: ubiquinone biosynthesis (cofactor biosynthesis) in Cynara cardunculus var. scolymus.
